# Amino acid metabolism > degradation > arginine > urease accessory protein activities

Organism: Triticum dicoccoides
Source: MapMan bin assignment (PLAZA 5.0)

Amino acid metabolism > degradation > arginine > urease accessory protein activities > urease accessory protein (ureD) (2):
TRIDC6AG021890, TRIDC6BG027660

Amino acid metabolism > degradation > arginine > urease accessory protein activities > urease accessory protein (ureF) (2):
LOC119315859, LOC119322088

Amino acid metabolism > degradation > arginine > urease accessory protein activities > urease accessory protein (ureG) (2):
- LOC119292089 (urease accessory protein G)
- LOC119349572 (urease accessory protein G-like)

Identifier: 4.2.1.3
Parent bin: Amino acid metabolism > degradation > arginine
Child terms with annotated genes: Amino acid metabolism > degradation > arginine > urease accessory protein activities > urease accessory protein (ureD) (2); Amino acid metabolism > degradation > arginine > urease accessory protein activities > urease accessory protein (ureF) (2); Amino acid metabolism > degradation > arginine > urease accessory protein activities > urease accessory protein (ureG) (2)
